MapMan bin: Cellular respiration > oxidative phosphorylation > NADH dehydrogenase complex > module P (proton translocation) > component ND3/NQO7
Species: Physcomitrium patens
Database: MapMan bin assignment (MapMan store resource 542)
Identifier: 2.4.1.3.3
Parent bin: Cellular respiration > oxidative phosphorylation > NADH dehydrogenase complex > module P (proton translocation)

Genes assigned to this bin (2):
- pp3c21_8460v3.1
- q1xga3|q1xga3_phypa
